A KEGG organism pathway
Organism: Wolinella succinogenes (Prokaryotes > Bacteria > Campylobacterota > Wolinella)
Projected from a reference pathway through KEGG orthologs, so not all of it need apply to this organism.

## Genes
  VIRB11 (WS1092): VIRB11 [K03196; EC 7.4.2.8]
  WS2122: PUTATIVE PROTEASE [K08303; EC 3.4.-.-]

The pathway described above: Epithelial cell signaling in Helicobacter pylori infection - Wolinella succinogenes
KEGG pathway wsu05120
Class: Human Diseases > Infectious disease: bacterial
